Organism: Vaccinium macrocarpon
Source: MapMan bin assignment (PLAZA 5.0)

Genes assigned to this bin (2):
- vmacro17922
- vmacro13003

MapMan bin: Protein modification > glycosylation > N-linked glycosylation > dolichol-phosphate-linked oligosaccharide precursor assembly > ALG13-ALG14 UDP-N-acetylglucosamine transferase heterodimer > membrane-anchor component ALG14
Identifier: 18.1.1.4.2.2
Parent bin: Protein modification > glycosylation > N-linked glycosylation > dolichol-phosphate-linked oligosaccharide precursor assembly > ALG13-ALG14 UDP-N-acetylglucosamine transferase heterodimer
